C5-Branched dibasic acid metabolism - Sporosarcina pasteurii
KEGG pathway spae00660
Organism: Sporosarcina pasteurii (Prokaryotes > Bacteria > Bacilli > Sporosarcina)
Derived from the reference map by orthology, which does not show that the pathway is active here.
Only part of this genome's gene assignments is listed here.
Class: Metabolism > Carbohydrate metabolism

Isoleucine biosynthesis, pyruvate => 2-oxobutanoate (module M00535, partly present):
(1) Pyruvate => (R)-2-Methylmalate. Reaction R07399.
(2) (R)-2-Methylmalate <=> 2-Methylmaleate. (R)-2-Methylmalate <=> 2-Methylmaleate + H2O (R03896, EC 4.2.1.35). Catalysed by 3-isopropylmalate/(R)-2-methylmalate dehydratase large subunit: leuC (E2C16_12095); 3-isopropylmalate/(R)-2-methylmalate dehydratase small subunit: leuD (E2C16_12090).
(3) 2-Methylmaleate <=> D-erythro-3-Methylmalate. 2-Methylmaleate + H2O <=> D-erythro-3-Methylmalate (R03898, EC 4.2.1.35). Catalysed by 3-isopropylmalate/(R)-2-methylmalate dehydratase large subunit: leuC; 3-isopropylmalate/(R)-2-methylmalate dehydratase small subunit: leuD.
(4) D-erythro-3-Methylmalate <=> 2-Oxobutanoate. 2-Oxobutanoate + CO2 + NADH + H+ <=> D-erythro-3-Methylmalate + NAD+ (R00994, EC 1.1.1.85). Catalysed by 3-isopropylmalate dehydrogenase: leuB (E2C16_12100).

Further reactions:
Pyruvate => Parapyruvate. Parapyruvate <=> 2 Pyruvate (R00008, EC 4.1.3.17). Catalysed by 4-hydroxy-4-methyl-2-oxoglutarate aldolase: E2C16_12615.
Pyruvate => (S)-2-Acetolactate. (S)-2-Acetolactate + CO2 <=> 2 Pyruvate (R00226, EC 2.2.1.6). Catalysed by acetolactate synthase I/II/III large subunit: E2C16_03285, ilvB (E2C16_12120); acetolactate synthase I/III small subunit: ilvN (E2C16_12115).
Itaconate <=> Itaconyl-CoA. ATP + Itaconate + CoA <=> ADP + Orthophosphate + Itaconyl-CoA (R02404, EC 6.2.1.5). Catalysed by succinyl-CoA synthetase alpha subunit: sucD (E2C16_08695); succinyl-CoA synthetase beta subunit: sucC (E2C16_08700).
